Organism: Sphaerisporangium rubeum. Proteins placed by automatic annotation (unreviewed entries).

Sub-pathway: heme O from protoheme
Step 1 of 1: heme o synthase (EC 2.5.1.141). Genes: ctaB (BJ992_002934, A0A7X0IGE4)
  heme b + (2E,6E)-farnesyl diphosphate + H2O = Fe(II)-heme o + diphosphate [RHEA:28070]

Pathway: heme O biosynthesis (porphyrin-containing compound metabolism) in Sphaerisporangium rubeum.
